DNA damage response > DNA damage sensing and signalling > DNA damage checkpoint activation > 9-1-1 DNA damage sensor complex > component HUS1
Selaginella moellendorffii, MapMan bin assignment (PLAZA 5.0)

Identifier: 14.1.3.2.3
Parent bin: DNA damage response > DNA damage sensing and signalling > DNA damage checkpoint activation > 9-1-1 DNA damage sensor complex

Genes assigned to this bin (2):
- SMO115G0207
- SMO018G0003
